A KEGG organism pathway
Organism: Beijerinckiaceae bacterium RH AL1 (Prokaryotes > Bacteria > Alphaproteobacteria > unclassified Beijerinckiaceae)
The steps and any description are KEGG's general ones. This genome's genes are matched to them by orthology.

## Reactions
  UDP-N-acetyl-alpha-D-glucosamine => UDP-N-acetyl-3-(1-carboxyvinyl)-D-glucosamine. Phosphoenolpyruvate + UDP-N-acetyl-alpha-D-glucosamine <=> UDP-N-acetyl-3-(1-carboxyvinyl)-D-glucosamine + Orthophosphate (R00660, EC 2.5.1.7). Catalysed by UDP-N-acetylglucosamine 1-carboxyvinyltransferase: murA (RHAL1_00059).
  UDP-N-acetyl-3-(1-carboxyvinyl)-D-glucosamine => UDP-N-acetylmuramate. UDP-N-acetylmuramate + NAD+ <=> UDP-N-acetyl-3-(1-carboxyvinyl)-D-glucosamine + NADH + H+ (R03191, EC 1.3.1.98). Catalysed by UDP-N-acetylmuramate dehydrogenase: murB (RHAL1_00862).
  UDP-N-acetylmuramoyl-L-alanine => UDP-N-acetylmuramoyl-L-alanyl-D-glutamate. ATP + UDP-N-acetylmuramoyl-L-alanine + D-Glutamate <=> ADP + Orthophosphate + UDP-N-acetylmuramoyl-L-alanyl-D-glutamate (R02783, EC 6.3.2.9). Catalysed by UDP-N-acetylmuramoylalanine--D-glutamate ligase: murD (RHAL1_00866).
  UDP-N-acetylmuramoyl-L-alanyl-gamma-D-glutamyl-L-lysine + D-Alanyl-D-alanine => UDPMurNAc(oyl-L-Ala-D-gamma-Glu-L-Lys-D-Ala-D-Ala). ATP + UDP-N-acetylmuramoyl-L-alanyl-gamma-D-glutamyl-L-lysine + D-Alanyl-D-alanine <=> ADP + Orthophosphate + UDPMurNAc(oyl-L-Ala-D-gamma-Glu-L-Lys-D-Ala-D-Ala) (R04573, EC 6.3.2.10). Catalysed by UDP-N-acetylmuramoyl-tripeptide--D-alanyl-D-alanine ligase: murF (RHAL1_00868).
  UDPMurNAc(oyl-L-Ala-D-gamma-Glu-L-Lys-D-Ala-D-Ala) + di-trans,poly-cis-Undecaprenyl phosphate => MurAc(oyl-L-Ala-D-gamma-Glu-L-Lys-D-Ala-D-Ala)-diphospho-undecaprenol. UDPMurNAc(oyl-L-Ala-D-gamma-Glu-L-Lys-D-Ala-D-Ala) + di-trans,poly-cis-Undecaprenyl phosphate <=> UMP + MurAc(oyl-L-Ala-D-gamma-Glu-L-Lys-D-Ala-D-Ala)-diphospho-undecaprenol (R05629, EC 2.7.8.13). Catalysed by phospho-N-acetylmuramoyl-pentapeptide-transferase: mraY (RHAL1_00867).
  MurAc(oyl-L-Ala-D-gamma-Glu-L-Lys-D-Ala-D-Ala)-diphospho-undecaprenol => Undecaprenyl-diphospho-N-acetylmuramoyl-(N-acetylglucosamine)-L-alanyl-gamma-D-glutamyl-L-lysyl-D-alanyl-D-alanine. MurAc(oyl-L-Ala-D-gamma-Glu-L-Lys-D-Ala-D-Ala)-diphospho-undecaprenol + UDP-N-acetyl-alpha-D-glucosamine <=> Undecaprenyl-diphospho-N-acetylmuramoyl-(N-acetylglucosamine)-L-alanyl-gamma-D-glutamyl-L-lysyl-D-alanyl-D-alanine + UDP (R05662, EC 2.4.1.227). Catalysed by UDP-N-acetylglucosamine--N-acetylmuramyl-(pentapeptide) pyrophosphoryl-undecaprenol N-acetylglucosamine transferase: murG (RHAL1_00864).
  UDP-N-acetylmuramoyl-L-alanyl-D-glutamate => UDP-N-acetylmuramoyl-L-alanyl-gamma-D-glutamyl-meso-2,6-diaminopimelate. ATP + UDP-N-acetylmuramoyl-L-alanyl-D-glutamate + meso-2,6-Diaminoheptanedioate <=> ADP + Orthophosphate + UDP-N-acetylmuramoyl-L-alanyl-gamma-D-glutamyl-meso-2,6-diaminopimelate (R02788, EC 6.3.2.13). Catalysed by UDP-N-acetylmuramoyl-L-alanyl-D-glutamate--2,6-diaminopimelate ligase: murE (RHAL1_00869).
  UDP-N-acetylmuramoyl-L-alanyl-gamma-D-glutamyl-meso-2,6-diaminopimelate + D-Alanyl-D-alanine => UDP-N-acetylmuramoyl-L-alanyl-D-glutamyl-6-carboxy-L-lysyl-D-alanyl-D-alanine. ATP + UDP-N-acetylmuramoyl-L-alanyl-gamma-D-glutamyl-meso-2,6-diaminopimelate + D-Alanyl-D-alanine <=> ADP + Orthophosphate + UDP-N-acetylmuramoyl-L-alanyl-D-glutamyl-6-carboxy-L-lysyl-D-alanyl-D-alanine (R04617, EC 6.3.2.10). Catalysed by UDP-N-acetylmuramoyl-tripeptide--D-alanyl-D-alanine ligase: murF.
  UDP-N-acetylmuramoyl-L-alanyl-D-glutamyl-6-carboxy-L-lysyl-D-alanyl-D-alanine + di-trans,poly-cis-Undecaprenyl phosphate => Undecaprenyl-diphospho-N-acetylmuramoyl-L-alanyl-D-glutamyl-meso-2,6-diaminopimeloyl-D-alanyl-D-alanine. UDP-N-acetylmuramoyl-L-alanyl-D-glutamyl-6-carboxy-L-lysyl-D-alanyl-D-alanine + di-trans,poly-cis-Undecaprenyl phosphate <=> UMP + Undecaprenyl-diphospho-N-acetylmuramoyl-L-alanyl-D-glutamyl-meso-2,6-diaminopimeloyl-D-alanyl-D-alanine (R05630, EC 2.7.8.13). Catalysed by phospho-N-acetylmuramoyl-pentapeptide-transferase: mraY.
  Undecaprenyl-diphospho-N-acetylmuramoyl-L-alanyl-D-glutamyl-meso-2,6-diaminopimeloyl-D-alanyl-D-alanine => Undecaprenyl-diphospho-N-acetylmuramoyl-(N-acetylglucosamine)-L-alanyl-D-glutamyl-meso-2,6-diaminopimeloyl-D-alanyl-D-alanine. Undecaprenyl-diphospho-N-acetylmuramoyl-L-alanyl-D-glutamyl-meso-2,6-diaminopimeloyl-D-alanyl-D-alanine + UDP-N-acetyl-alpha-D-glucosamine <=> Undecaprenyl-diphospho-N-acetylmuramoyl-(N-acetylglucosamine)-L-alanyl-D-glutamyl-meso-2,6-diaminopimeloyl-D-alanyl-D-alanine + UDP (R05032, EC 2.4.1.227). Catalysed by UDP-N-acetylglucosamine--N-acetylmuramyl-(pentapeptide) pyrophosphoryl-undecaprenol N-acetylglucosamine transferase: murG.
  UDP-N-acetyl-3-(1-carboxyvinyl)-D-glucosamine => UDP-N-acetylmuramate. UDP-N-acetylmuramate + NADP+ <=> UDP-N-acetyl-3-(1-carboxyvinyl)-D-glucosamine + NADPH + H+ (R03192, EC 1.3.1.98). Catalysed by UDP-N-acetylmuramate dehydrogenase: murB.
  D-Alanine <=> D-Alanyl-D-alanine. ATP + 2 D-Alanine <=> ADP + Orthophosphate + D-Alanyl-D-alanine (R01150, EC 6.3.2.4). Catalysed by D-alanine-D-alanine ligase: ddlB (RHAL1_00861).
  trans,trans-Farnesyl diphosphate => di-trans,poly-cis-Undecaprenyl diphosphate. trans,trans-Farnesyl diphosphate + 8 Isopentenyl diphosphate <=> di-trans,poly-cis-Undecaprenyl diphosphate + 8 Diphosphate (R06447, EC 2.5.1.31). Catalysed by undecaprenyl diphosphate synthase: uppS (RHAL1_01190), ispU (RHAL1_01357).
  di-trans,poly-cis-Undecaprenyl diphosphate => di-trans,poly-cis-Undecaprenyl phosphate. di-trans,poly-cis-Undecaprenyl diphosphate + H2O <=> di-trans,poly-cis-Undecaprenyl phosphate + Orthophosphate (R05627, EC 3.6.1.27). Catalysed by undecaprenyl-diphosphatase: uppP (RHAL1_01028).

## Other genes on the map
  mtgA (RHAL1_01018): Biosynthetic peptidoglycan transglycosylase [K03814; EC 2.4.99.28]
  RHAL1_00883: Penicillin-binding protein [K05366; EC 2.4.99.28, 3.4.16.4]
  RHAL1_01635: Penicillin-binding protein [K05366; EC 2.4.99.28, 3.4.16.4]
  mrcA (RHAL1_01745): Penicillin-insensitive transglycosylase / Penicillin-sensitive transpeptidase [K05366; EC 2.4.99.28, 3.4.16.4]
  RHAL1_01763: Penicillin-binding protein, 1A family [K05366; EC 2.4.99.28, 3.4.16.4]
  RHAL1_00976: Penicillin-binding protein 1C [K05367; EC 2.4.99.28]
  ftsW (RHAL1_00865): putative peptidoglycan glycosyltransferase FtsW [K03588; EC 2.4.99.28]
  RHAL1_00870: Cell division protein FtsI (Penicillin-binding protein 3) [K03587; EC 3.4.16.4]
  RHAL1_02014: D-alanyl-D-alanine carboxypeptidase [K07258; EC 3.4.16.4]

This pathway is Peptidoglycan biosynthesis - Beijerinckiaceae bacterium RH AL1.
KEGG pathway bbar00550
Class: Metabolism > Glycan biosynthesis and metabolism

Peptidoglycan is a macromolecule made of long aminosugar strands cross-linked by short peptides. It forms the cell wall in bacteria surrounding the cytoplasmic membrane. The glycan strands are typically comprised of repeating N-acetylglucosamine (GlcNAc) and N-acetylmuramic acid (MurNAc) disaccharides. Each MurNAc is linked to a peptide of three to five amino acid residues. Disaccharide subunits are first assembled on the cytoplasmic side of the bacterial membrane on a polyisoprenoid anchor (lipid I and II). Polymerization of disaccharide subunits by transglycosylases and cross-linking of glycan strands by transpeptidases occur on the other side of the membrane. Bacterial cell wall biosynthesis inhibitors form a major class of antibiotics.
